Organism: Trifolium pratense
Source: MapMan bin assignment (PLAZA 5.0)

Genes assigned to this bin (3):
- TPR.G8373
- TPR.G8380
- TPR.G8424

MapMan bin: Multi-process regulation > phosphatidylinositol and inositol phosphate system > degradation > SAC phosphoinositide phosphatase activities > SAC-group-II  phosphoinositide 3-/4-phosphatase
Identifier: 27.5.2.7.2
Parent bin: Multi-process regulation > phosphatidylinositol and inositol phosphate system > degradation > SAC phosphoinositide phosphatase activities
